A KEGG organism pathway
Organism: Populus alba (white poplar) (Eukaryotes > Plants > Eudicots > Willow family)
Genes are placed on KEGG's reference pathway by orthology. The organism may not use every step.

## Genes
118029962: serine acetyltransferase 2-like [K00640; EC 2.3.1.30]
118035444: serine acetyltransferase 5-like [K00640; EC 2.3.1.30]
118056282: serine acetyltransferase 5-like [K00640; EC 2.3.1.30]
118056896: serine acetyltransferase 1, chloroplastic-like [K00640; EC 2.3.1.30]

This pathway is Exopolysaccharide biosynthesis - Populus alba (white poplar).
KEGG pathway palz00543
Class: Metabolism > Glycan biosynthesis and metabolism

Extracellular polysaccharides or exopolysaccharides (EPS) are diverse macromolecules synthesized by microorganisms and secreted into the surrounding environment. Major parts of biofilms for bacterial communities are formed by exopolysaccharides, such as colonic acid, alginate, Psl polysaccharide, poly-N-acetyl-glucosamine and vibrio polysaccharide. Other examples of EPSs include amylovoran and stewartan in plant-pathogenic bacteria, as well as industrially used xanthan.
